One subsystem of 699240.12 (emmamglass/PATHGENN), a genome-scale metabolic model of Candidatus Lachnocurva vaginae: 24 reactions.
The model file names no subsystems; reactions are grouped by the subsystem or pathway that their identifiers have in BiGG, VMH, KEGG or MetaCyc, so a group may be only a fragment of its pathway.

1. Potassium uptake, EC 1.A.1.-.-
   K+ [extracellular] → K+ [cytosol]

2. glycine transport in via sodium symport (periplasm)
   Glycine [extracellular] + Na+ [extracellular] → Na+ [cytosol] + Glycine [cytosol]

3. L-proline transport via diffusion (extracellular to periplasm)
   L-Proline [extracellular] → L-Proline [cytosol]

4. L-leucine transport via diffusion (extracellular to periplasm)
   L-Leucine [extracellular] → L-Leucine [cytosol]

5. L-threonine transport via diffusion (extracellular to periplasm)
   L-Threonine [extracellular] → L-Threonine [cytosol]

6. L-tyrosine transport via diffusion (extracellular to periplasm)
   L-Tyrosine [extracellular] → L-Tyrosine [cytosol]

7. aspartate-glutamate peroxisomal shuttle
   L-Glutamate [extracellular] + L-Aspartate [extracellular] → L-Glutamate [cytosol] + L-Aspartate [cytosol]

8. L-isoleucine transport via diffusion (extracellular to periplasm)
   L-Isoleucine [extracellular] → L-Isoleucine [cytosol]

9. L-lysine transport via diffusion (extracellular to periplasm)
   L-Lysine [extracellular] → L-Lysine [cytosol]

10. sodium independent glutamine/arginine exchange
   L-Arginine [extracellular] + L-Glutamine [extracellular] → L-Arginine [cytosol] + L-Glutamine [cytosol]

11. chloride (Cl-1) transport via diffusion (extracellular to periplasm)
   Cl- [extracellular] → Cl- [cytosol]

12. manganese transport in via permease (no H+)
   Mn2+ [extracellular] → Mn2+ [cytosol]

13. calcium (Ca+2) transport via diffusion (extracellular to periplasm)
   Ca2+ [extracellular] → Ca2+ [cytosol]

14. cobalt (Co+2) transport via diffusion (extracellular to periplasm)
   Co2+ [extracellular] → Co2+ [cytosol]

15. glucose transport via diffusion (extracellular to periplasm)
   D-Glucose [extracellular] → D-Glucose [cytosol]

16. Trans-Rxnbwi-115362.Ce.Maizeexp.Val_Val
   L-Valine [extracellular] → L-Valine [cytosol]

17. L-serine transport via diffusion (extracellular to periplasm)
   L-Serine [extracellular] → L-Serine [cytosol]

18. Trans-Rxnbwi-115362.Ce.Maizeexp.Asn_Asn
   L-Asparagine [extracellular] → L-Asparagine [cytosol]

19. L-methionine transport via diffusion (extracellular to periplasm)
   L-Methionine [extracellular] → L-Methionine [cytosol]

20. L-phenylalanine transport via diffusion (extracellular to periplasm)
   L-Phenylalanine [extracellular] → L-Phenylalanine [cytosol]

21. L-histidine transport via diffusion (extracellular to periplasm)
   L-Histidine [extracellular] → L-Histidine [cytosol]

22. magnesium transport in/out via permease (no H+), EC 1.A.35.-.-
   Mg [extracellular] → Mg [cytosol]

23. tryptophan uptake
   L-Tryptophan [extracellular] → L-Tryptophan [cytosol]

24. L-cysteine transport via diffusion (extracellular to periplasm)
   L-Cysteine [extracellular] → L-Cysteine [cytosol]

Subsystem: Transport